Cell division > cell cycle organisation > sister chromatid separation > cohesin dissociation > separase (ESP1)
Cucumis sativus, MapMan bin assignment (MapMan store resource 536)

Identifier: 13.2.5.4.3
Parent bin: Cell division > cell cycle organisation > sister chromatid separation > cohesin dissociation

Genes assigned to this bin (1):
- csav3_6g032190
